Organism: Halogeometricum borinquense DSM 11551. Proteins placed by automatic annotation (unreviewed entries).

Sub-pathway: carbamoyl phosphate from bicarbonate
Step 1 of 1: carbamoyl-phosphate synthase (glutamine-hydrolyzing) (EC 6.3.5.5). Genes: carA (Hbor_09060, E4NPE6)
  hydrogencarbonate + L-glutamine + 2 ATP + H2O = carbamoyl phosphate + L-glutamate + 2 ADP + phosphate + 2 H(+) [RHEA:18633]
  L-glutamine + H2O = L-glutamate + NH4(+) [RHEA:15889]
Step 1 of 1: carbamoyl-phosphate synthase (glutamine-hydrolyzing) (EC 6.3.5.5); carbamoyl-phosphate synthase (ammonia) (EC 6.3.4.16). Genes: carB (Hbor_07880, E4NNN1)
  hydrogencarbonate + L-glutamine + 2 ATP + H2O = carbamoyl phosphate + L-glutamate + 2 ADP + phosphate + 2 H(+) [RHEA:18633]
  hydrogencarbonate + NH4(+) + 2 ATP = carbamoyl phosphate + 2 ADP + phosphate + 2 H(+) [RHEA:18029]

Sub-pathway: L-arginine from L-ornithine and carbamoyl phosphate
Step 2 of 3: argininosuccinate synthase (EC 6.3.4.5). Genes: argG (Hbor_01700, E4NS96)
  L-citrulline + L-aspartate + ATP = 2-(N(omega)-L-arginino)succinate + AMP + diphosphate + H(+) [RHEA:10932]
Step 3 of 3: argininosuccinate lyase (EC 4.3.2.1). Genes: argH (Hbor_01710, E4NS97)
  2-(N(omega)-L-arginino)succinate = fumarate + L-arginine [RHEA:24020]

Not placed at a step:
Member: [amino-group carrier protein]-L-2-aminoadipate 6-kinase (EC 2.7.2.17); [amino-group carrier protein]-L-glutamate 6-kinase (EC 2.7.2.19). Genes: lysZ (Hbor_01750, E4NSA1)
  [amino-group carrier protein]-C-terminal-N-(1,4-dicarboxybutan-1-yl)-L-glutamine + ATP = [amino-group carrier protein]-C-terminal-N-(1-carboxy-5-phosphooxy-5-oxopentan-1-yl)-L-glutamine + ADP [RHEA:41944]
  [amino-group carrier protein]-C-terminal-gamma-(L-glutamyl)-L-glutamate + ATP = [amino-group carrier protein]-C-terminal-gamma-(5-phospho-L-glutamyl)-L-glutamate + ADP [RHEA:52632]
Member: [amino-group carrier protein]-6-phospho-L-2-aminoadipate reductase (EC 1.2.1.103); [amino-group carrier protein]-5-phospho-L-glutamate reductase (EC 1.2.1.106). Genes: lysY (Hbor_01740, E4NSA0)
  [amino-group carrier protein]-C-terminal-N-(1-carboxy-5-oxopentan-1-yl)-L-glutamine + phosphate + NADP(+) = [amino-group carrier protein]-C-terminal-N-(1-carboxy-5-phosphooxy-5-oxopentan-1-yl)-L-glutamine + NADPH + H(+) [RHEA:41948]
  [amino-group carrier protein]-C-terminal-gamma-(L-glutamyl-5-semialdehyde)-L-glutamate + phosphate + NADP(+) = [amino-group carrier protein]-C-terminal-gamma-(5-phospho-L-glutamyl)-L-glutamate + NADPH + H(+) [RHEA:52668]
Member: [amino group carrier protein]-gamma-(L-lysyl)-L-glutamate aminotransferase (EC 2.6.1.118); [amino-group carrier protein]-gamma-(L-ornithyl)-L-glutamate aminotransferase (EC 2.6.1.124). Genes: lysJ (Hbor_01760, E4NSA2)
  [amino-group carrier protein]-C-terminal-gamma-(L-lysyl)-L-glutamate + 2-oxoglutarate = [amino-group carrier protein]-C-terminal-N-(1-carboxy-5-oxopentan-1-yl)-L-glutamine + L-glutamate [RHEA:41952]
  [amino-group carrier protein]-C-terminal-gamma-(L-ornithyl)-L-glutamate + 2-oxoglutarate = [amino-group carrier protein]-C-terminal-gamma-(L-glutamyl-5-semialdehyde)-L-glutamate + L-glutamate [RHEA:52672]
Member: [amino group carrier protein]-lysine hydrolase (EC 3.5.1.130); [amino group carrier protein]-ornithine hydrolase (EC 3.5.1.132). Genes: lysK (Hbor_01770, E4NSA3)
  [amino-group carrier protein]-C-terminal-gamma-(L-lysyl)-L-glutamate + H2O = [amino-group carrier protein]-C-terminal-L-glutamate + L-lysine [RHEA:48684]
  [amino-group carrier protein]-C-terminal-gamma-(L-ornithyl)-L-glutamate + H2O = [amino-group carrier protein]-C-terminal-L-glutamate + L-ornithine [RHEA:52676]

Pathway: L-arginine biosynthesis (amino-acid biosynthesis) in Halogeometricum borinquense DSM 11551.
